Urate degradation in Athelia psychrophila

Class: Purine metabolism. Proteins placed by automatic annotation (unreviewed entries).

Sub-pathway: (S)-allantoin from urate
Step 1 of 3: factor independent urate hydroxylase (EC 1.7.3.3). Genes: FIBSPDRAFT_768368 (A0A167UD65)
  urate + O2 + H2O = 5-hydroxyisourate + H2O2 [RHEA:21368]
